Nitrotoluene degradation - Mesorhizobium loti NZP2037
KEGG pathway mln00633
Organism: Mesorhizobium loti NZP2037 (Prokaryotes > Bacteria > Alphaproteobacteria > Mesorhizobium)
Projected from a reference pathway through KEGG orthologs, so not all of it need apply to this organism.
Class: Metabolism > Xenobiotics biodegradation and metabolism

[Reactions]
Trinitrotoluene => 4-Hydroxylamino-2,6-dinitrotoluene. Trinitrotoluene + 2 NADPH + 2 H+ <=> 4-Hydroxylamino-2,6-dinitrotoluene + 2 NADP+ + H2O (R08014, EC 1.-.-.-). Catalysed by N-ethylmaleimide reductase: A9174_15990.
Trinitrotoluene => 4-Hydroxylamino-2,6-dinitrotoluene. Trinitrotoluene + 2 NADH + 2 H+ <=> 4-Hydroxylamino-2,6-dinitrotoluene + 2 NAD+ + H2O (R08017, EC 1.-.-.-). Catalysed by N-ethylmaleimide reductase: A9174_15990.
Trinitrotoluene => 2-Hydroxylamino-4,6-dinitrotoluene. Trinitrotoluene + 2 NADH + 2 H+ <=> 2-Hydroxylamino-4,6-dinitrotoluene + 2 NAD+ + H2O (R08042, EC 1.-.-.-). Catalysed by N-ethylmaleimide reductase: A9174_15990.
